Organism: Salinibacillus xinjiangensis. Proteins placed by automatic annotation (unreviewed entries).

Sub-pathway: L-homoserine from L-aspartate
Step 1 of 3: aspartate kinase (EC 2.7.2.4). Genes: dapG (GH754_03265, A0A6G1X317), GH754_09290 (A0A6G1X697)
  L-aspartate + ATP = 4-phospho-L-aspartate + ADP [RHEA:23776]
Step 2 of 3: aspartate-semialdehyde dehydrogenase (EC 1.2.1.11). Genes: asd (GH754_03270, A0A6G1X369)
  L-aspartate 4-semialdehyde + phosphate + NADP(+) = 4-phospho-L-aspartate + NADPH + H(+) [RHEA:24284]
Step 3 of 3: homoserine dehydrogenase (EC 1.1.1.3). Genes: GH754_02170 (A0A6G1X2H6), GH754_16510 (A0A6G1XAQ2)
  L-homoserine + NADP(+) = L-aspartate 4-semialdehyde + NADPH + H(+) [RHEA:15761]

Sub-pathway: O-acetyl-L-homoserine from L-homoserine
Step 1 of 1: homoserine O-acetyltransferase (EC 2.3.1.31). Genes: metA (GH754_16530, A0A6G1XAA3)
  L-homoserine + acetyl-CoA = O-acetyl-L-homoserine + CoA [RHEA:13701]

Pathway: L-methionine biosynthesis via de novo pathway (amino-acid biosynthesis) in Salinibacillus xinjiangensis.
